Organism: Drosophila melanogaster

Receptors in cell-cell communication lists:
- Appl (Amyloid-beta-like protein): listed by FlyPhoneDB2; other; moderate rank; prediction
- CG11007 (Thioredoxin-related transmembrane protein 2 homolog): listed by FlyPhoneDB2; other; moderate rank; prediction
- CG12159: listed by FlyPhoneDB2; other; low rank; prediction
- CG14024: listed by FlyPhoneDB2; other; moderate rank; prediction
- CG17593: listed by FlyPhoneDB2; other; low rank; prediction
- Cad89D (Cadherin-89D): listed by FlyPhoneDB2; other; moderate rank; prediction
- CadN (Neural-cadherin): listed by FlyPhoneDB2; other; moderate rank; prediction
- GCS1: listed by FlyPhoneDB2; other; low rank; prediction
- Gyc32E (Guanylate cyclase 32E): listed by FlyPhoneDB2; other; moderate rank; prediction
- Ire1: listed by FlyPhoneDB2; other; moderate rank; prediction
- PGRP-LC (Peptidoglycan-recognition protein LC): listed by FlyPhoneDB2; other; moderate rank; prediction
- Ptp69D (Tyrosine-protein phosphatase 69D): listed by FlyPhoneDB2; other; low rank; prediction
- Sdc (Syndecan): listed by FlyPhoneDB2; other; moderate rank; prediction
- Stim (Stromal interaction molecule homolog): listed by FlyPhoneDB2; other; moderate rank; prediction
- Syb (Synaptobrevin): listed by FlyPhoneDB2; other; moderate rank; prediction
- axo (Axotactin): listed by FlyPhoneDB2; other; moderate rank; prediction
- crb (Protein crumbs): listed by FlyPhoneDB2; other; moderate rank; prediction
- dtn: listed by FlyPhoneDB2; other; moderate rank; prediction
- egr (Tumor necrosis factor family member eiger): listed by FlyPhoneDB2; other; moderate rank; prediction
- flz (Serine protease filzig): listed by FlyPhoneDB2; other; moderate rank; prediction
- nSyb (Neuronal synaptobrevin): listed by FlyPhoneDB2; other; moderate rank; prediction
- sas (Putative epidermal cell surface receptor): listed by FlyPhoneDB2; other; moderate rank; prediction
- svr (Carboxypeptidase D): listed by FlyPhoneDB2; other; moderate rank; prediction
- sws (Neuropathy target esterase sws): listed by FlyPhoneDB2; other; moderate rank; prediction

Ligand: deltaTry
Protein name: Trypsin delta